Pathway: Biotin metabolism - Exiguobacterium acetylicum
KEGG pathway eace00780
Organism: Exiguobacterium acetylicum (Prokaryotes > Bacteria > Bacilli > Exiguobacterium)
Projected from a reference pathway through KEGG orthologs, so not all of it need apply to this organism.
Class: Metabolism > Metabolism of cofactors and vitamins

Biotin (vitamin H or vitamin B7) is the essential cofactor of biotin-dependent carboxylases, such as pyruvate carboxylase and acetyl-CoA carboxylase. Mammals cannot synthesize biotin, while in bacteria, fungi, and plants it is synthesized from pimelate thioester through different pathways. In E. coli and many organisms, pimelate thioester is derived from malonyl-ACP. The pathway starts with the methylation to malonyl-ACP methyl ester, followed by the fatty acid chain elongation cycle to form pimeloyl-ACP methyl ester, which is then demethylated to form pimeloyl-ACP. Pimeloyl-ACP is converted to biotin through the final four steps in the biotin bicyclic ring assembly, which are conserved among biotin-producing organisms. In B. subtilis, biotin is derived from pimeloyl-ACP formed by oxidative cleavage of long-chain acyl-ACPs. Some bacteria synthesize biotin from pimeloyl-CoA derived from pimelate. Biotin is covalently attached to biotin-dependent carboxylase by biotin protein ligase, also known as holocarboxylase synthase in mammals, to form an active holocarboxylase. After degradation of the biotinylated carboxylase into biocytin, it is further degraded by biotinidase to release free biotin, which is recycled in holocarboxylase synthesis. Biotin is catabolized by beta-oxidation of the valeric acid side chain or oxidation of sulfur in the heterocyclic ring.

## Pimeloyl-ACP biosynthesis, BioC-BioH pathway, malonyl-ACP => pimeloyl-ACP (module M00572, partly present)
1) Malonyl-[acyl-carrier protein] => Malonyl-[acp] methyl ester. Reaction R09543. No gene is listed for this step.
2) Malonyl-[acp] methyl ester => 3-Ketoglutaryl-[acp] methyl ester. Malonyl-[acp] methyl ester + Malonyl-[acyl-carrier protein] <=> 3-Ketoglutaryl-[acp] methyl ester + CO2 + Acyl-carrier protein (R10115, EC 2.3.1.179). Catalysed by 3-oxoacyl-[acyl-carrier-protein] synthase II: fabF (KKI46_11475).
3) 3-Ketoglutaryl-[acp] methyl ester => 3-Hydroxyglutaryl-[acp] methyl ester. 3-Ketoglutaryl-[acp] methyl ester + NADPH + H+ <=> 3-Hydroxyglutaryl-[acp] methyl ester + NADP+ (R10116, EC 1.1.1.100). Catalysed by 3-oxoacyl-[acyl-carrier protein] reductase: KKI46_05515, fabG (KKI46_10700), KKI46_12255, KKI46_16840, KKI46_09425.
4) 3-Hydroxyglutaryl-[acp] methyl ester => Enoylglutaryl-[acp] methyl ester. 3-Hydroxyglutaryl-[acp] methyl ester <=> Enoylglutaryl-[acp] methyl ester + H2O (R10117, EC 4.2.1.59). Catalysed by 3-hydroxyacyl-[acyl-carrier-protein] dehydratase: fabZ (KKI46_14410).
5) Enoylglutaryl-[acp] methyl ester => Glutaryl-[acp] methyl ester. Enoylglutaryl-[acp] methyl ester + NADPH + H+ <=> Glutaryl-[acp] methyl ester + NADP+ (R10118, EC 1.3.1.10). Catalysed by enoyl-[acyl-carrier protein] reductase I: fabI (KKI46_11355).
6) Glutaryl-[acp] methyl ester => 3-Ketopimeloyl-[acp] methyl ester. Glutaryl-[acp] methyl ester + Malonyl-[acyl-carrier protein] <=> 3-Ketopimeloyl-[acp] methyl ester + CO2 + Acyl-carrier protein (R10119, EC 2.3.1.179). Catalysed by 3-oxoacyl-[acyl-carrier-protein] synthase II: fabF.
7) 3-Ketopimeloyl-[acp] methyl ester => 3-Hydroxypimeloyl-[acp] methyl ester. 3-Ketopimeloyl-[acp] methyl ester + NADPH + H+ <=> 3-Hydroxypimeloyl-[acp] methyl ester + NADP+ (R10120, EC 1.1.1.100). Catalysed by 3-oxoacyl-[acyl-carrier protein] reductase: KKI46_05515, fabG, KKI46_12255, KKI46_16840, KKI46_09425.
8) 3-Hydroxypimeloyl-[acp] methyl ester => Enoylpimeloyl-[acp] methyl ester. 3-Hydroxypimeloyl-[acp] methyl ester <=> Enoylpimeloyl-[acp] methyl ester + H2O (R10121, EC 4.2.1.59). Catalysed by 3-hydroxyacyl-[acyl-carrier-protein] dehydratase: fabZ.
9) Enoylpimeloyl-[acp] methyl ester => Pimeloyl-[acyl-carrier protein] methyl ester. Enoylpimeloyl-[acp] methyl ester + NADPH + H+ <=> Pimeloyl-[acyl-carrier protein] methyl ester + NADP+ (R10122, EC 1.3.1.10). Catalysed by enoyl-[acyl-carrier protein] reductase I: fabI.
10) Pimeloyl-[acyl-carrier protein] methyl ester => Pimeloyl-[acyl-carrier protein]. Reaction R09725. No gene is listed for this step.

## Further reactions
Biotin => Biotinyl-5'-AMP. ATP + Biotin <=> Diphosphate + Biotinyl-5'-AMP (R01074, EC 6.3.4.15). Catalysed by BirA family transcriptional regulator, biotin operon repressor / biotin---[acetyl-CoA-carboxylase] ligase: KKI46_10060.
Biotinyl-5'-AMP => Holo-[carboxylase]. Biotinyl-5'-AMP + Apo-[carboxylase] <=> AMP + Holo-[carboxylase] (R05145, EC 6.3.4.15). Catalysed by BirA family transcriptional regulator, biotin operon repressor / biotin---[acetyl-CoA-carboxylase] ligase: KKI46_10060.
